Organism: Photobacterium gaetbulicola Gung47. Proteins placed by automatic annotation (unreviewed entries).

Sub-pathway: agmatine from L-arginine
Step 1 of 1: arginine decarboxylase (EC 4.1.1.19). Genes: speA (H744_2c1426, A0A0C5WSQ9)
  L-arginine + H(+) = agmatine + CO2 [RHEA:17641]

Pathway: agmatine biosynthesis (amine and polyamine biosynthesis) in Photobacterium gaetbulicola Gung47.
